Pyruvate metabolism - Mycolicibacterium poriferae
KEGG pathway mpof00620
Organism: Mycolicibacterium poriferae (Prokaryotes > Bacteria > Actinomycetota > Mycolicibacterium)
Derived from the reference map by orthology, which does not show that the pathway is active here.
Class: Metabolism > Carbohydrate metabolism

Pyruvate oxidation, pyruvate => acetyl-CoA (module M00307, complete in this genome):
(1) Pyruvate + Thiamin diphosphate => 2-(alpha-Hydroxyethyl)thiamine diphosphate. Pyruvate + Thiamin diphosphate <=> 2-(alpha-Hydroxyethyl)thiamine diphosphate + CO2 (R00014, EC 1.2.4.1). Catalysed by pyruvate dehydrogenase E1 component: aceE (MPOR_39250).
(2) 2-(alpha-Hydroxyethyl)thiamine diphosphate + Enzyme N6-(lipoyl)lysine <=> [Dihydrolipoyllysine-residue acetyltransferase] S-acetyldihydrolipoyllysine + Thiamin diphosphate (R03270, EC 1.2.4.1). Catalysed by pyruvate dehydrogenase E1 component: aceE.
(3) [Dihydrolipoyllysine-residue acetyltransferase] S-acetyldihydrolipoyllysine <=> Acetyl-CoA + Enzyme N6-(dihydrolipoyl)lysine. Acetyl-CoA + Enzyme N6-(dihydrolipoyl)lysine <=> CoA + [Dihydrolipoyllysine-residue acetyltransferase] S-acetyldihydrolipoyllysine (R02569, EC 2.3.1.12). Catalysed by pyruvate dehydrogenase E2 component (dihydrolipoyllysine-residue acetyltransferase): MPOR_38840.
- Alternative to steps 1-3: Pyruvate => Acetyl-CoA. Pyruvate + CoA + NAD+ <=> Acetyl-CoA + CO2 + NADH + H+ (R00209, EC 1.2.1.104). Catalysed by pyruvate dehydrogenase E1 component: aceE; dihydrolipoyl dehydrogenase: lpdA (MPOR_11430); pyruvate dehydrogenase E2 component (dihydrolipoyllysine-residue acetyltransferase): MPOR_38840. Alternatively: 2 Reduced ferredoxin + Acetyl-CoA + CO2 + 2 H+ <=> 2 Oxidized ferredoxin + Pyruvate + CoA (R01196, EC 1.2.7.11). Catalysed by 2-oxoglutarate/2-oxoacid ferredoxin oxidoreductase subunit alpha: MPOR_41210; 2-oxoglutarate/2-oxoacid ferredoxin oxidoreductase subunit beta: orB (MPOR_41200).
(4) Enzyme N6-(dihydrolipoyl)lysine <=> Enzyme N6-(lipoyl)lysine. Enzyme N6-(dihydrolipoyl)lysine + NAD+ <=> Enzyme N6-(lipoyl)lysine + NADH + H+ (R07618, EC 1.8.1.4). Catalysed by dihydrolipoyl dehydrogenase: lpdA.

Phosphate acetyltransferase-acetate kinase pathway, acetyl-CoA => acetate (module M00579, complete in this genome):
(1) Acetyl-CoA <=> Acetyl phosphate. Acetyl-CoA + Orthophosphate <=> CoA + Acetyl phosphate (R00230, EC 2.3.1.8). Catalysed by phosphate acetyltransferase: pta (MPOR_10420).
(2) Acetyl phosphate <=> Acetate. ATP + Acetate <=> ADP + Acetyl phosphate (R00315, EC 2.7.2.1). Catalysed by acetate kinase: ackA (MPOR_10430).

CAM (Crassulacean acid metabolism), dark (module M00168, complete in this genome):
(1) Phosphoenolpyruvate + CO2 => Oxaloacetate. Orthophosphate + Oxaloacetate <=> H2O + Phosphoenolpyruvate + CO2 (R00345, EC 4.1.1.31). Catalysed by phosphoenolpyruvate carboxylase: ppc (MPOR_30270).
(2) Oxaloacetate <=> (S)-Malate. (S)-Malate + NAD+ <=> Oxaloacetate + NADH + H+ (R00342, EC 1.1.1.37). Catalysed by malate dehydrogenase: mdh (MPOR_33910).

Further reactions:
- Pyruvate <=> Phosphoenolpyruvate. ATP + Pyruvate + H2O <=> AMP + Phosphoenolpyruvate + Orthophosphate (R00199, EC 2.7.9.2). Catalysed by pyruvate, water dikinase: MPOR_21740.
- Phosphoenolpyruvate => Pyruvate. ATP + Pyruvate <=> ADP + Phosphoenolpyruvate (R00200, EC 2.7.1.40). Catalysed by pyruvate kinase: MPOR_21660, pyk (MPOR_31410).
- Acetyl phosphate => Acetate. Acetyl phosphate + H2O <=> Acetate + Orthophosphate (R00317, EC 3.6.1.7). Catalysed by acylphosphatase: acyP (MPOR_25050).
- Acetate <=> Acetyl adenylate. ATP + Acetate <=> Diphosphate + Acetyl adenylate (R00316, EC 6.2.1.1). Catalysed by acetyl-CoA synthetase: MPOR_00590, MPOR_51170.
- Acetyl adenylate <=> Acetyl-CoA. Acetyl adenylate + CoA <=> AMP + Acetyl-CoA (R00236, EC 6.2.1.1). Catalysed by acetyl-CoA synthetase: MPOR_00590, MPOR_51170.
- Acetyl-CoA => Acetoacetyl-CoA. 2 Acetyl-CoA <=> CoA + Acetoacetyl-CoA (R00238, EC 2.3.1.9). Catalysed by acetyl-CoA C-acetyltransferase: MPOR_08030, MPOR_23080, MPOR_33900, MPOR_38020, MPOR_44030, MPOR_49980, MPOR_50540, MPOR_51740, MPOR_53230, MPOR_53570, fadA6 (MPOR_53700).
- Acetyl-CoA => (S)-Malate. (S)-Malate + CoA <=> Acetyl-CoA + H2O + Glyoxylate (R00472, EC 2.3.3.9). Catalysed by malate synthase: glcB (MPOR_33670).
- (S)-Malate <=> Pyruvate. (S)-Malate + NAD+ <=> Pyruvate + CO2 + NADH + H+ (R00214, EC 1.1.1.38). Catalysed by malate dehydrogenase (oxaloacetate-decarboxylating): MPOR_45450.
- Pyruvate => Oxaloacetate. ATP + Pyruvate + HCO3- <=> ADP + Orthophosphate + Oxaloacetate (R00344, EC 6.4.1.1). Catalysed by pyruvate carboxylase: pyc (MPOR_24970).
- Pyruvate => Acetate. Pyruvate + Ubiquinone + H2O <=> Acetate + Ubiquinol + CO2 (R03145, EC 1.2.5.1). Catalysed by pyruvate dehydrogenase (quinone): poxB (MPOR_28320).
- Acetyl-CoA => Malonyl-CoA. ATP + Acetyl-CoA + HCO3- <=> ADP + Orthophosphate + Malonyl-CoA (R00742, EC 6.4.1.2). Catalysed by acetyl-CoA carboxylase biotin carboxyl carrier protein: MPOR_20700; acetyl-CoA/propionyl-CoA/long-chain acyl-CoA carboxylase, biotin carboxylase, biotin carboxyl carrier protein: MPOR_19050; acetyl-CoA/propionyl-CoA carboxylase carboxyl transferase subunit: MPOR_39310.
- Acetyl-CoA => alpha-Isopropylmalate. alpha-Isopropylmalate + CoA <=> Acetyl-CoA + 3-Methyl-2-oxobutanoic acid + H2O (R01213, EC 2.3.3.13). Catalysed by 2-isopropylmalate synthase: leuA (MPOR_01370).
- Phosphoenolpyruvate => Pyruvate. Nucleoside triphosphate + Pyruvate <=> NDP + Phosphoenolpyruvate (R02320, EC 2.7.1.40). Catalysed by pyruvate kinase: MPOR_21660, pyk.
- Oxaloacetate <=> Phosphoenolpyruvate. GTP + Oxaloacetate <=> GDP + Phosphoenolpyruvate + CO2 (R00431, EC 4.1.1.32). Catalysed by phosphoenolpyruvate carboxykinase (GTP): pckG (MPOR_07670).
- Oxaloacetate <=> Phosphoenolpyruvate. ITP + Oxaloacetate <=> IDP + Phosphoenolpyruvate + CO2 (R00726, EC 4.1.1.32). Catalysed by phosphoenolpyruvate carboxykinase (GTP): pckG.
- (S)-Malate <=> Fumarate. (S)-Malate <=> Fumarate + H2O (R01082, EC 4.2.1.2). Catalysed by fumarate hydratase, class II: fumC (MPOR_47140).
- (S)-Malate <=> Oxaloacetate. (S)-Malate + FAD <=> Oxaloacetate + FADH2 (R01257, EC 1.1.5.4). Catalysed by malate dehydrogenase (quinone): mqo (MPOR_26250).
- (S)-Lactate => Acetate. (S)-Lactate + Oxygen <=> Acetate + CO2 + H2O (R00319, EC 1.13.12.4). Catalysed by lactate 2-monooxygenase: MPOR_25350.
- Ethanol <=> Acetaldehyde. Ethanol + NADP+ <=> Acetaldehyde + NADPH + H+ (R00746, EC 1.1.1.2). Catalysed by alcohol dehydrogenase (NADP+): adhC2 (MPOR_24120).
- Acetaldehyde <=> Acetyl-CoA. Acetaldehyde + CoA + NAD+ <=> Acetyl-CoA + NADH + H+ (R00228, EC 1.2.1.10). Catalysed by acetaldehyde dehydrogenase (acetylating): MPOR_01700; acetaldehyde dehydrogenase: mhpF (MPOR_53430).
- Acetaldehyde <=> Acetate. Acetaldehyde + NAD+ + H2O <=> Acetate + NADH + H+ (R00710, EC 1.2.1.3). Catalysed by aldehyde dehydrogenase (NAD+): MPOR_06770, MPOR_07870, MPOR_23360, MPOR_25550, MPOR_42740, MPOR_50710, MPOR_52620.
- Acetaldehyde <=> Acetate. Acetaldehyde + NADP+ + H2O <=> Acetate + NADPH + H+ (R00711, EC 1.2.1.-). Catalysed by aldehyde dehydrogenase: MPOR_17010.
- Ethanol <=> Acetaldehyde. Ethanol + NAD+ <=> Acetaldehyde + NADH + H+ (R00754, EC 1.1.1.1). Catalysed by alcohol dehydrogenase: MPOR_10050, MPOR_38030; S-(hydroxymethyl)glutathione dehydrogenase / alcohol dehydrogenase: MPOR_52690; alcohol dehydrogenase, propanol-preferring: MPOR_33870.
- (R)-S-Lactoylglutathione => (R)-Lactate. (R)-S-Lactoylglutathione + H2O <=> Glutathione + (R)-Lactate (R01736, EC 3.1.2.6). Catalysed by hydroxyacylglutathione hydrolase: MPOR_16640, MPOR_24910, MPOR_29000, MPOR_40520.

Compounds on the reference map, across all species:
Pyruvate; Acetyl-CoA; Acetate; Oxaloacetate; Succinate; Formate; Thiamin diphosphate; Phosphoenolpyruvate; Malonyl-CoA; Acetaldehyde; Fumarate; (S)-Malate; (S)-Lactate; Acetyl phosphate; (R)-Lactate; Acetoacetyl-CoA; (S)-Lactaldehyde; Ethanol; Methylglyoxal; (R)-Lactaldehyde; (R)-2-Hydroxybutane-1,2,4-tricarboxylate; (R)-2-Ethylmalate; alpha-Isopropylmalate; Acetylenedicarboxylate; (R)-S-Lactoylglutathione; 2-Hydroxyethylenedicarboxylate; 2-(alpha-Hydroxyethyl)thiamine diphosphate; Acetyl adenylate; 2-Propylmalate; Enzyme N6-(lipoyl)lysine; Enzyme N6-(dihydrolipoyl)lysine; [Dihydrolipoyllysine-residue acetyltransferase] S-acetyldihydrolipoyllysine

Modules complete in this genome:
- Phosphate acetyltransferase-acetate kinase pathway, acetyl-CoA => acetate (M00579)
- CAM (Crassulacean acid metabolism), dark (M00168)
- Pyruvate oxidation, pyruvate => acetyl-CoA (M00307)

Related pathways:
- Glycolysis / Gluconeogenesis; Citrate cycle (TCA cycle); Fatty acid biosynthesis; Alanine, aspartate and glutamate metabolism; Glycine, serine and threonine metabolism; Valine, leucine and isoleucine biosynthesis; Lysine biosynthesis; Glyoxylate and dicarboxylate metabolism; Propanoate metabolism; Butanoate metabolism; Nicotinate and nicotinamide metabolism; Biosynthesis of enediyne antibiotics
